Pathway: Notch signaling pathway - Acropora digitifera (stony coral)
KEGG pathway adf04330
Organism: Acropora digitifera (stony coral) (Eukaryotes > Animals > other Eumetazoa > Cnidarians)
The steps and any description are KEGG's general ones. This genome's genes are matched to them by orthology.
Class: Environmental Information Processing > Signal transduction

Interactions and regulation (reference wiring, genes placed by orthology):
  Key: -> activation, -| inhibition, => induced expression, =| repressed expression, --- binding, -+- dissociation, ..> indirect effect, -/- lost interaction, ... state change.
  107346687 [FNG] -> 107356268 [NOTCH1]/107358258 [NOTCH2] (inhibition)
  107356268 [NOTCH1]/107358258 [NOTCH2] -> 107338011 [DTX]/107349886 [DTX]/107349888 [DTX]
  107356268 [NOTCH1]/107358258 [NOTCH2] is linked to 107343950 [RBPSUH]/107343951 [RBPSUH] via Notch intracellular domain
  107343950 [RBPSUH]/107343951 [RBPSUH] => 107342801 [HES1] group (107342801 [HES1], 107342802 [HES1], 107349721 [HES1], 107349725 [HES1], 107349741 [HES1], 107349745 [HES1], 107353696 [HES1])
  107343950 [RBPSUH]/107343951 [RBPSUH] --- 107330816 [SNW1]/107337578 [SNW1]
  107357841 [DLL] -> 107356268 [NOTCH1]/107358258 [NOTCH2]
  107340662 [JAG1]/107358274 [JAG1] -> 107356268 [NOTCH1]/107358258 [NOTCH2] (inhibition)
  107358831 [ADAM17] -> 107356268 [NOTCH1]/107358258 [NOTCH2]
  107340460 [NUMBL] -| 107356268 [NOTCH1]/107358258 [NOTCH2]
  the complex of 107345845 [APH1] + 107329500 [PSENEN] + 107345268 [NCSTN] -> 107356268 [NOTCH1]/107358258 [NOTCH2]
  107348730 [EP300]/107340536 [PCAF] -> 107343950 [RBPSUH]/107343951 [RBPSUH]
  107338504 [DVL] -| 107356268 [NOTCH1]/107358258 [NOTCH2]
  107334457 [HDAC1_2] -| 107343950 [RBPSUH]/107343951 [RBPSUH]
  107342801 [HES1] group -| 107343950 [RBPSUH]/107343951 [RBPSUH]
  the complex of 107334457 [HDAC1_2] + 107333637 [GRO] -| 107343950 [RBPSUH]/107343951 [RBPSUH]
  the complex of 107334457 [HDAC1_2] + 107340591 [CIR] -| 107343950 [RBPSUH]/107343951 [RBPSUH]
  107327701 [ATXN1] -| 107343950 [RBPSUH]/107343951 [RBPSUH]

Genes:
  107357841: delta-like protein D [K06051]
  107340662: teneurin-1-like [K06052]
  107358274: protein jagged-1-like [K06052]
  107346687: beta-1,3-N-acetylglucosaminyltransferase manic fringe-like [K05948; EC 2.4.1.222]
  107356268: neurogenic locus notch homolog protein 1-like [K02599]
  107358258: fibropellin-1-like [K20994]
  107343950: recombining binding protein suppressor of hairless-like [K06053]
  107343951: recombining binding protein suppressor of hairless-like [K06053]
  107342801: transcription factor HES-2-like [K06054]
  107342802: transcription factor HES-4-like [K06054]
  107349721: transcription factor HES-1-like [K06054]
  107349725: transcription factor HES-1-like [K06054]
  107349741: transcription factor HES-4-like [K06054]
  107349745: transcription factor HES-1-like [K06054]
  107353696: transcription factor HES-4-like [K06054]
  107338504: segment polarity protein dishevelled homolog DVL-3-like [K02353]
  107340460: numb-like protein [K06057]
  107338011: probable E3 ubiquitin-protein ligase DTX2 [K06058; EC 2.3.2.27]
  107349886: uncharacterized LOC107349886 [K06058; EC 2.3.2.27]
  107349888: uncharacterized LOC107349888 [K06058; EC 2.3.2.27]
  107358831: ADAM 17-like protease [K06059; EC 3.4.24.86]
  107329500: gamma-secretase subunit PEN-2-like [K06170]
  107345268: nicastrin-like [K06171]
  107345845: gamma-secretase subunit APH-1A-like [K06172]
  107348730: CREB-binding protein-like [K04498; EC 2.3.1.48]
  107340536: histone acetyltransferase KAT2B-like [K06062; EC 2.3.1.48]
  107330816: SNW domain-containing protein 1-like [K06063]
  107337578: SNW domain-containing protein 1-like [K06063]
  107333637: transducin-like enhancer protein 1 [K04497]
  107340591: corepressor interacting with RBPJ 1-like [K06066]
  107334457: histone deacetylase 1-like [K06067; EC 3.5.1.98]
  107327701: chitinase-like protein PB1E7.04c [K23616]
  107350155: RBPJ-interacting and tubulin-associated protein 1-like [K28984]
